Organism: Echinococcus granulosus. Proteins placed by automatic annotation (unreviewed entries).

Member: 2-methoxy-6-polyprenyl-1,4-benzoquinol methylase (EC 2.1.1.201). Genes: EGR_00461 (W6UV51)
  a 2-methoxy-6-(all-trans-polyprenyl)benzene-1,4-diol + S-adenosyl-L-methionine = a 5-methoxy-2-methyl-3-(all-trans-polyprenyl)benzene-1,4-diol + S-adenosyl-L-homocysteine + H(+) [RHEA:28286]
Member: 3-demethylubiquinol 3-O-methyltransferase (EC 2.1.1.64); polyprenyldihydroxybenzoate methyltransferase (EC 2.1.1.114). Genes: EGR_00756 (W6V056)
  a 3-demethylubiquinol + S-adenosyl-L-methionine = a ubiquinol + S-adenosyl-L-homocysteine + H(+) [RHEA:44380]
  a 3-demethylubiquinone + S-adenosyl-L-methionine = a ubiquinone + S-adenosyl-L-homocysteine [RHEA:81215]
  a 3,4-dihydroxy-5-(all-trans-polyprenyl)benzoate + S-adenosyl-L-methionine = a 4-hydroxy-3-methoxy-5-(all-trans-polyprenyl)benzoate + S-adenosyl-L-homocysteine + H(+) [RHEA:44452]
Other members. Genes: EGR_04736 (W6V2Y0)

Pathway: ubiquinone biosynthesis (cofactor biosynthesis) in Echinococcus granulosus.
